1-deoxy-D-xylulose 5-phosphate biosynthesis in Catellatospora chokoriensis

Class: Metabolic intermediate biosynthesis. Proteins placed by automatic annotation (unreviewed entries).

Sub-pathway: 1-deoxy-D-xylulose 5-phosphate from D-glyceraldehyde 3-phosphate and pyruvate
Step 1 of 1: 1-deoxy-D-xylulose-5-phosphate synthase (EC 2.2.1.7). Genes: dxs (Cch02nite_78580, A0A8J3KEE4)
  D-glyceraldehyde 3-phosphate + pyruvate + H(+) = 1-deoxy-D-xylulose 5-phosphate + CO2 [RHEA:12605]
